AMP biosynthesis via de novo pathway in Actinobaculum suis

Class: Purine metabolism. Proteins placed by automatic annotation (unreviewed entries).

Sub-pathway: AMP from IMP
Step 1 of 2: adenylosuccinate synthase (EC 6.3.4.4). Genes: purA (SAMN05421878_102139, A0A1B9BDX5)
  IMP + L-aspartate + GTP = N(6)-(1,2-dicarboxyethyl)-AMP + GDP + phosphate + 2 H(+) [RHEA:15753]
Step 2 of 2: adenylosuccinate lyase (EC 4.3.2.2). Genes: SAMN05421878_10962 (A0A1G7D0W8)
  N(6)-(1,2-dicarboxyethyl)-AMP = fumarate + AMP [RHEA:16853]
  (2S)-2-[5-amino-1-(5-phospho-beta-D-ribosyl)imidazole-4-carboxamido]succinate = 5-amino-1-(5-phospho-beta-D-ribosyl)imidazole-4-carboxamide + fumarate [RHEA:23920]
